Organism: Rattus norvegicus (translated from human by orthology)
Evidence: text mining, prediction, high-throughput screens or automatic expansion of pathway diagrams; not curated as such by hand

Text-mined or predicted regulation:
1. Transcription factors without a cited paper, each regulates transcription of [this gene product]: A0A8I5ZMQ8, E2f4, Egr1, Ets1, Fos, Tal1 [PAZAR, DoRothEA confidence D]; A6IYS9, A6K0R2 [ReMap, DoRothEA confidence D]; Nfyb [IntAct, DoRothEA confidence D]; Six5 [ENCODE-proximal]

Target: Hspa13
Identifier: A0A8I6GM59